A KEGG organism pathway
Organism: Alteromonas algae (Prokaryotes > Bacteria > other Gammaproteobacteria > Alteromonas)
Genes are placed on KEGG's reference pathway by orthology. The organism may not use every step.
Only part of this genome's gene assignments is listed here.

Reactions:
  Propenoyl-CoA <=> 3-Hydroxypropionyl-CoA. 3-Hydroxypropionyl-CoA <=> Propenoyl-CoA + H2O (R03045, EC 4.2.1.17). Catalysed by 3-hydroxyacyl-CoA dehydrogenase / enoyl-CoA hydratase / 3-hydroxybutyryl-CoA epimerase: fadJ (ACOJRU_05635); 3-hydroxyacyl-CoA dehydrogenase / enoyl-CoA hydratase / 3-hydroxybutyryl-CoA epimerase / enoyl-CoA isomerase: fadB (ACOJRU_02595).
  beta-Alanine => Pantothenate. ATP + (R)-Pantoate + beta-Alanine <=> AMP + Diphosphate + Pantothenate (R02473, EC 6.3.2.1). Catalysed by pantoate--beta-alanine ligase: panC (ACOJRU_15785).

Name of this pathway: beta-Alanine metabolism - Alteromonas algae
KEGG pathway aale00410
Class: Metabolism > Metabolism of other amino acids
